Organism: Micromonospora rifamycinica. Proteins placed by automatic annotation (unreviewed entries).

Member: D-alanine--D-alanine ligase (EC 6.3.2.4). Genes: ddl (GA0070623_2348, A0A109II99), ddl (GA0070623_3747, A0A109IIR2)
  2 D-alanine + ATP = D-alanyl-D-alanine + ADP + phosphate + H(+) [RHEA:11224]
Member: UDP-N-acetylmuramate dehydrogenase (EC 1.3.1.98). Genes: murB (GA0070623_4330, A0A109II72)
  UDP-N-acetyl-alpha-D-muramate + NADP(+) = UDP-N-acetyl-3-O-(1-carboxyvinyl)-alpha-D-glucosamine + NADPH + H(+) [RHEA:12248]
Member: UDP-N-acetylglucosamine 1-carboxyvinyltransferase (EC 2.5.1.7). Genes: murA (GA0070623_5334, A0A109IG80), murA (GA0070623_4860, A0A109IHF4)
  phosphoenolpyruvate + UDP-N-acetyl-alpha-D-glucosamine = UDP-N-acetyl-3-O-(1-carboxyvinyl)-alpha-D-glucosamine + phosphate [RHEA:18681]
Member: UDP-N-acetylmuramate--L-alanine ligase (EC 6.3.2.8). Genes: murC (GA0070623_5448, A0A109IPB9)
  UDP-N-acetyl-alpha-D-muramate + L-alanine + ATP = UDP-N-acetyl-alpha-D-muramoyl-L-alanine + ADP + phosphate + H(+) [RHEA:23372]
Member: UDP-N-acetylmuramoyl-L-alanyl-D-glutamate--2,6-diaminopimelate ligase (EC 6.3.2.13). Genes: murE (GA0070623_5443, A0A109IPJ7)
  UDP-N-acetyl-alpha-D-muramoyl-L-alanyl-D-glutamate + meso-2,6-diaminopimelate + ATP = UDP-N-acetyl-alpha-D-muramoyl-L-alanyl-gamma-D-glutamyl-meso-2,6-diaminopimelate + ADP + phosphate + H(+) [RHEA:23676]
Member: UDP-N-acetylmuramoyl-tripeptide--D-alanyl-D-alanine ligase (EC 6.3.2.10). Genes: murF (GA0070623_5444, A0A1C5KEJ0)
  D-alanyl-D-alanine + UDP-N-acetyl-alpha-D-muramoyl-L-alanyl-gamma-D-glutamyl-meso-2,6-diaminopimelate + ATP = UDP-N-acetyl-alpha-D-muramoyl-L-alanyl-gamma-D-glutamyl-meso-2,6-diaminopimeloyl-D-alanyl-D-alanine + ADP + phosphate + H(+) [RHEA:28374]
Member: phospho-N-acetylmuramoyl-pentapeptide-transferase (EC 2.7.8.13). Genes: mraY (GA0070623_5445, A0A109IPA7)
  UDP-N-acetyl-alpha-D-muramoyl-L-alanyl-gamma-D-glutamyl-meso-2,6-diaminopimeloyl-D-alanyl-D-alanine + di-trans,octa-cis-undecaprenyl phosphate = di-trans,octa-cis-undecaprenyl diphospho-N-acetyl-alpha-D-muramoyl-L-alanyl-D-glutamyl-meso-2,6-diaminopimeloyl-D-alanyl-D-alanine + UMP [RHEA:28386]
Member: undecaprenyldiphospho-muramoylpentapeptide beta-N-acetylglucosaminyltransferase (EC 2.4.1.227). Genes: murG (GA0070623_5447, A0A109IPC5)
  di-trans,octa-cis-undecaprenyl diphospho-N-acetyl-alpha-D-muramoyl-L-alanyl-D-glutamyl-meso-2,6-diaminopimeloyl-D-alanyl-D-alanine + UDP-N-acetyl-alpha-D-glucosamine = di-trans,octa-cis-undecaprenyl diphospho-[N-acetyl-alpha-D-glucosaminyl-(1->4)]-N-acetyl-alpha-D-muramoyl-L-alanyl-D-glutamyl-meso-2,6-diaminopimeloyl-D-alanyl-D-alanine + UDP + H(+) [RHEA:31227]
Member: lipid II isoglutaminyl synthase (glutamine-hydrolyzing) (EC 6.3.5.13); glutaminase (EC 3.5.1.2). Genes: gatD (GA0070623_5437, A0A125Q255)
  beta-D-GlcNAc-(1->4)-Mur2Ac(oyl-L-Ala-gamma-D-Glu-L-Lys-D-Ala-D-Ala)-di-trans,octa-cis-undecaprenyl diphosphate + L-glutamine + ATP + H2O = beta-D-GlcNAc-(1->4)-Mur2Ac(oyl-L-Ala-D-isoglutaminyl-L-Lys-D-Ala-D-Ala)-di-trans,octa-cis-undecaprenyl diphosphate + L-glutamate + ADP + phosphate + H(+) [RHEA:57928]
  L-glutamine + H2O = L-glutamate + NH4(+) [RHEA:15889]
Member: lipid II isoglutaminyl synthase (glutamine-hydrolyzing) (EC 6.3.5.13). Genes: murT (GA0070623_5438, A0A109IPC6)
  beta-D-GlcNAc-(1->4)-Mur2Ac(oyl-L-Ala-gamma-D-Glu-L-Lys-D-Ala-D-Ala)-di-trans,octa-cis-undecaprenyl diphosphate + L-glutamine + ATP + H2O = beta-D-GlcNAc-(1->4)-Mur2Ac(oyl-L-Ala-D-isoglutaminyl-L-Lys-D-Ala-D-Ala)-di-trans,octa-cis-undecaprenyl diphosphate + L-glutamate + ADP + phosphate + H(+) [RHEA:57928]
  beta-D-GlcNAc-(1->4)-Mur2Ac(oyl-L-Ala-gamma-D-Glu-L-Lys-D-Ala-D-Ala)-di-trans,octa-cis-undecaprenyl diphosphate + ATP = beta-D-GlcNAc-(1->4)-Mur2Ac(oyl-L-Ala-gamma-D-O-P-Glu-L-Lys-D-Ala-D-Ala)-di-trans,octa-cis-undecaprenyl diphosphate + ADP [RHEA:59488]
  beta-D-GlcNAc-(1->4)-Mur2Ac(oyl-L-Ala-gamma-D-O-P-Glu-L-Lys-D-Ala-D-Ala)-di-trans,octa-cis-undecaprenyl diphosphate + NH4(+) = beta-D-GlcNAc-(1->4)-Mur2Ac(oyl-L-Ala-D-isoglutaminyl-L-Lys-D-Ala-D-Ala)-di-trans,octa-cis-undecaprenyl diphosphate + phosphate + H(+) [RHEA:57932]
Member: UDP-N-acetyl-alpha-D-muramoyl-L-alanyl-L-glutamate epimerase (EC 5.1.1.23). Genes: murL (GA0070623_5666, A0A109IIA4)
  UDP-N-acetyl-alpha-D-muramoyl-L-alanyl-L-glutamate + ATP + H2O = UDP-N-acetyl-alpha-D-muramoyl-L-alanyl-D-glutamate + AMP + diphosphate + H(+) [RHEA:58812]
Member: UDP-N-acetylmuramoyl-L-alanine--L-glutamate ligase (EC 6.3.2.53). Genes: murD2 (GA0070623_5667, A0A109IIG7)
  UDP-N-acetyl-alpha-D-muramoyl-L-alanine + L-glutamate + ATP = UDP-N-acetyl-alpha-D-muramoyl-L-alanyl-L-glutamate + ADP + phosphate + H(+) [RHEA:58816]
Other members. Genes: GA0070623_2509 (A0A109ILP7), GA0070623_2508 (A0A109ILS5), GA0070623_1003 (A0A1C5HBG5), GA0070623_3216 (A0A1C5J7X2), GA0070623_5173 (A0A1C5KCX8)

Pathway: peptidoglycan biosynthesis (cell wall biogenesis) in Micromonospora rifamycinica.
